# DNA replication - Orbus sturtevantii
KEGG pathway osv03030
Organism: Orbus sturtevantii (Prokaryotes > Bacteria > other Gammaproteobacteria > Orbus)
Derived from the reference map by orthology, which does not show that the pathway is active here.
Only part of this genome's gene assignments is listed here.
Class: Genetic Information Processing > Replication and repair

[Genes]
ligA (RHO12_00095): DNA ligase (NAD+) [K01972; EC 6.5.1.2]
ligB (RHO12_03575): DNA ligase (NAD+) [K01972; EC 6.5.1.2]
dnaB (RHO12_04305): replicative DNA helicase [K02314; EC 5.6.2.3]
dnaG (RHO12_11015): DNA primase [K02316; EC 2.7.7.101]
polA (RHO12_08560): DNA polymerase I [K02335; EC 2.7.7.7]
dnaE (RHO12_08285): DNA polymerase III subunit alpha [K02337; EC 2.7.7.7]
dnaN (RHO12_09630): DNA polymerase III subunit beta [K02338; EC 2.7.7.7]
holA (RHO12_11215): DNA polymerase III subunit delta [K02340; EC 2.7.7.7]
holB (RHO12_05140): DNA polymerase III subunit delta' [K02341; EC 2.7.7.7]
dnaQ (RHO12_00845): DNA polymerase III subunit epsilon [K02342; EC 2.7.7.7]
dnaX (RHO12_00210): DNA polymerase III subunit gamma/tau [K02343; EC 2.7.7.7]
RHO12_00760: DNA polymerase III subunit psi [K02344; EC 2.7.7.7]
rnhA (RHO12_00840): ribonuclease HI [K03469; EC 3.1.26.4]
rnhB (RHO12_08745): ribonuclease HII [K03470; EC 3.1.26.4]
